One subsystem of EMBL GEMs Eubacterium ruminantium ATCC 17233, a genome-scale metabolic model of Eubacterium ruminantium ATCC 17233: 4 reactions and 3 genes.
The model file names no subsystems; reactions are grouped by the subsystem or pathway that their identifiers have in BiGG, VMH, KEGG or MetaCyc, so a group may be only a fragment of its pathway.

reaction | equation | compartment | EC | gene rule | PMID
Galactose 1 phosphate uridylyltransferase | Alpha-D-Galactose 1-phosphate + H+ + UTP <-> Diphosphate + UDPgalactose | cytosol | 2.7.7.64 | WP_078786116.1 | -
Raffinose galactohydrolase | H2O + Raffinose -> D-Galactose + Sucrose | cytosol | 3.2.1.22 | WP_078787985.1 | -
Beta-glucuronidase (tryptophanyl) | H2O + Tryptophanyl-beta-D-glucuronide -> D-Glucuronate + H+ + L-Tryptophan | cytosol | - | WP_078787983.1 | -
Glucuronosyltransferase (tryptophanyl) | L-Tryptophan + UDP-D-glucuronate <-> UDP + Tryptophanyl-beta-D-glucuronide | cytosol | - | - | -

Genes: WP_078786116.1, WP_078787983.1, WP_078787985.1

Subsystem: Galactose metabolism